Arginine and proline metabolism - Acholeplasma brassicae
KEGG pathway abra00330
Organism: Acholeplasma brassicae (Prokaryotes > Bacteria > Mycoplasmatota > Acholeplasma)
Projected from a reference pathway through KEGG orthologs, so not all of it need apply to this organism.
Class: Metabolism > Amino acid metabolism

## Reactions
Agmatine => Putrescine. Agmatine + H2O <=> Putrescine + Urea (R01157, EC 3.5.3.11). Catalysed by agmatinase: speB (BN85305600).
N4-Acetylaminobutanal => 4-Acetamidobutanoate. N4-Acetylaminobutanal + NAD+ + H2O <=> 4-Acetamidobutanoate + NADH + H+ (R05050, EC 1.2.1.3). Catalysed by aldehyde dehydrogenase (NAD+): BN85312140.
(S)-1-Pyrroline-5-carboxylate <=> L-Proline. L-Proline + NADP+ <=> (S)-1-Pyrroline-5-carboxylate + NADPH + H+ (R01251, EC 1.5.1.2). Catalysed by pyrroline-5-carboxylate reductase: proC (BN85316660).
(S)-1-Pyrroline-5-carboxylate <=> L-Proline. L-Proline + NAD+ <=> (S)-1-Pyrroline-5-carboxylate + NADH + H+ (R01248, EC 1.5.1.2). Catalysed by pyrroline-5-carboxylate reductase: proC.
4-Guanidinobutanamide => 4-Guanidinobutanoate. 4-Guanidinobutanamide + H2O <=> 4-Guanidinobutanoate + Ammonia (R03180, EC 3.5.1.4). Catalysed by amidase: BN85306970.
4-Aminobutyraldehyde => 4-Aminobutanoate. 4-Aminobutyraldehyde + NADP+ + H2O <=> 4-Aminobutanoate + NADPH + H+ (R01986, EC 1.2.1.3). Catalysed by aldehyde dehydrogenase (NAD+): BN85312140.
4-Aminobutyraldehyde => 4-Aminobutanoate. 4-Aminobutyraldehyde + NAD+ + H2O <=> 4-Aminobutanoate + NADH + H+ (R02549, EC 1.2.1.3). Catalysed by aldehyde dehydrogenase (NAD+): BN85312140.
Putrescine => N-Acetylputrescine. Acetyl-CoA + Putrescine <=> CoA + N-Acetylputrescine (R01154, EC 2.3.1.57). Catalysed by diamine N-acetyltransferase: BN85314880.
L-1-Pyrroline-3-hydroxy-5-carboxylate => Hydroxyproline. Hydroxyproline + NAD+ <=> L-1-Pyrroline-3-hydroxy-5-carboxylate + NADH + H+ (R03291, EC 1.5.1.2). Catalysed by pyrroline-5-carboxylate reductase: proC.
L-1-Pyrroline-3-hydroxy-5-carboxylate => Hydroxyproline. Hydroxyproline + NADP+ <=> L-1-Pyrroline-3-hydroxy-5-carboxylate + NADPH + H+ (R03293, EC 1.5.1.2). Catalysed by pyrroline-5-carboxylate reductase: proC.
